A KEGG organism pathway
Organism: Ctenopharyngodon idella (grass carp) (Eukaryotes > Animals > Fishes > Cypriniformes)
The steps and any description are KEGG's general ones. This genome's genes are matched to them by orthology.

## Reactions
* cis-4-Hydroxy-D-proline => 1-Pyrroline-4-hydroxy-2-carboxylate. cis-4-Hydroxy-D-proline + Oxygen <=> 1-Pyrroline-4-hydroxy-2-carboxylate + Hydrogen peroxide (R04221, EC 1.4.3.3). Catalysed by D-amino-acid oxidase: 127512514, dao.3 (127512516).
* D-Ornithine => 5-Amino-2-oxopentanoic acid. D-Ornithine + H2O + Oxygen <=> 5-Amino-2-oxopentanoic acid + Ammonia + Hydrogen peroxide (R02457, EC 1.4.3.3). Catalysed by D-amino-acid oxidase: 127512514, dao.3.
* D-Arginine => 5-Guanidino-2-oxopentanoate. D-Arginine + H2O + Oxygen <=> 5-Guanidino-2-oxopentanoate + Ammonia + Hydrogen peroxide (R02923, EC 1.4.3.3). Catalysed by D-amino-acid oxidase: 127512514, dao.3.
* D-Aspartate => Oxaloacetate. D-Aspartate + H2O + Oxygen <=> Oxaloacetate + Ammonia + Hydrogen peroxide (R00359, EC 1.4.3.1). Catalysed by D-aspartate oxidase: ddo (127499200).
* D-Glutamine => D-Glutamate. D-Glutamine + H2O <=> D-Glutamate + Ammonia (R01579, EC 3.5.1.2). Catalysed by glutaminase: glsl (127507032), gls2a (127517562), glsb (127519049), gls2b (127519747), glsa (127519976).
* D-Glutamate => 5-Oxo-D-proline. D-Glutamate <=> 5-Oxo-D-proline + H2O (R01583, EC 4.2.1.48). Catalysed by D-glutamate cyclase: dglucy (127498091).
* D-Serine <=> Pyruvate. D-Serine <=> Pyruvate + Ammonia (R00221, EC 4.3.1.18). Catalysed by D-serine ammonia-lyase: zgc:162816 (127522631).
* D-Proline => 1-Pyrroline-2-carboxylate. D-Proline + Oxygen <=> 1-Pyrroline-2-carboxylate + Hydrogen peroxide (R02894, EC 1.4.3.3). Catalysed by D-amino-acid oxidase: 127512514, dao.3.

## Compounds on the reference map, across all species
Pyruvate; L-Glutamate; 2-Oxoglutarate; Oxaloacetate; Glycine; L-Alanine; L-Lysine; L-Aspartate; L-Arginine; L-Glutamine; L-Serine; L-Methionine; L-Ornithine; L-Phenylalanine; Acetaldehyde; L-Cysteine; D-Alanine; Putrescine; L-Histidine; L-Proline; Phenylpyruvate; L-Threonine; D-Glutamate; D-Aspartate; 5-Aminopentanoate; 2,5-Dioxopentanoate; D-Ornithine; N-Acetyl-L-glutamate; LL-2,6-Diaminoheptanedioate; meso-2,6-Diaminoheptanedioate; UDP-N-acetylmuramoyl-L-alanyl-D-glutamate; D-Lysine; D-Serine; D-Proline; D-Arginine; D-Cysteine; D-Glutamine; D-Threonine; D-Methionine; D-Alanyl-D-alanine; 5-Amino-2-oxopentanoic acid; Hydroxyproline; 4-Methylthio-2-oxobutanoic acid; Bacitracin; Cadaverine; D-Lombricine; 5-Oxo-D-proline; D-Phenylalanine; N-Phospho-D-lombricine; 6-Amino-2-oxohexanoate; 2-Amino-4-oxopentanoic acid; cis-4-Hydroxy-D-proline; 1-Pyrroline-2-carboxylate; 5-Guanidino-2-oxopentanoate; 5-D-Glutamyl-D-glutamyl-peptide; (2R,4S)-2,4-Diaminopentanoate; O-D-Alanyl-poly(ribitol phosphate); 1-Pyrroline-4-hydroxy-2-carboxylate; D-Alanyl-alanyl-poly(glycerolphosphate); (2R,5S)-2,5-Diaminohexanoate; N-Acetyl-D-phenylalanine; 2-Amino-5-oxohexanoate; Linatine; 2-Oxo-4-hydroxy-5-aminovalerate; Pyrrole-2-carboxylate; D-Histidine; Staphylopine; (2S)-2-Amino-4-{[(1R)-1-carboxy-2-(1H-imidazol-4-yl)ethyl]amino}butanoate; N-Acetyl-D-glutamate

The pathway described above: D-Amino acid metabolism - Ctenopharyngodon idella (grass carp)
KEGG pathway cide00470
Class: Metabolism > Metabolism of other amino acids

## Related pathways
* Glycolysis / Gluconeogenesis; Citrate cycle (TCA cycle); Alanine, aspartate and glutamate metabolism; Glycine, serine and threonine metabolism; Cysteine and methionine metabolism; Lysine degradation; Arginine and proline metabolism; Histidine metabolism; Phenylalanine metabolism; Pyruvate metabolism
